# Vesicle trafficking > post-Golgi trafficking > clathrin coated vesicle (CCV) machinery > CCV accessory factor activities > clathrin assembly protein (AP180)

Organism: Eucalyptus grandis
Source: MapMan bin assignment (PLAZA 5.0)

Genes assigned to this bin (1):
- LOC104427146 (clathrin coat assembly protein AP180)

Identifier: 22.3.1.8.1
Parent bin: Vesicle trafficking > post-Golgi trafficking > clathrin coated vesicle (CCV) machinery > CCV accessory factor activities
